A KEGG organism pathway
Organism: Tomitella fengzijianii (Prokaryotes > Bacteria > Actinomycetota > Tomitella)
Projected from a reference pathway through KEGG orthologs, so not all of it need apply to this organism.

## Reaction sequence 1 (genes listed for only part of it)
1. L-Aspartate => 4-Phospho-L-aspartate. ATP + L-Aspartate <=> ADP + 4-Phospho-L-aspartate (R00480, EC 2.7.2.4). Catalysed by aspartate kinase: FO059_02550.
2. 4-Phospho-L-aspartate => L-Aspartate 4-semialdehyde. L-Aspartate 4-semialdehyde + Orthophosphate + NADP+ <=> 4-Phospho-L-aspartate + NADPH + H+ (R02291, EC 1.2.1.11). Catalysed by aspartate-semialdehyde dehydrogenase: FO059_02555.
3. L-Aspartate 4-semialdehyde <=> L-Homoserine. L-Homoserine + NAD+ <=> L-Aspartate 4-semialdehyde + NADH + H+ (R01773, EC 1.1.1.3). Catalysed by homoserine dehydrogenase: FO059_08020. Alternatively: L-Homoserine + NADP+ <=> L-Aspartate 4-semialdehyde + NADPH + H+ (R01775, EC 1.1.1.3). Catalysed by homoserine dehydrogenase: FO059_08020.
4. L-Homoserine <=> O-Succinyl-L-homoserine. Succinyl-CoA + L-Homoserine <=> CoA + O-Succinyl-L-homoserine (R01777, EC 2.3.1.46). Catalysed by homoserine O-acetyltransferase/O-succinyltransferase: FO059_04465; homoserine O-succinyltransferase/O-acetyltransferase: metA (FO059_02540).
5. O-Succinyl-L-homoserine => L-Cystathionine. O-Succinyl-L-homoserine + L-Cysteine <=> L-Cystathionine + Succinate (R03260, EC 2.5.1.48). Catalysed by cystathionine gamma-synthase: FO059_06860.
6. From the product of step 3: L-Homoserine => O-Phospho-L-homoserine. ATP + L-Homoserine <=> ADP + O-Phospho-L-homoserine (R01771, EC 2.7.1.39). Catalysed by homoserine kinase: FO059_08030.
7. O-Phospho-L-homoserine => L-Cystathionine. Reaction R13363. No gene is listed for this step.
8. L-Cystathionine => L-Homocysteine. L-Cystathionine + H2O <=> L-Homocysteine + Ammonia + Pyruvate (R01286, EC 4.4.1.13). Catalysed by cysteine-S-conjugate beta-lyase: FO059_09365.
9. L-Homocysteine => L-Methionine. 5-Methyltetrahydrofolate + L-Homocysteine <=> Tetrahydrofolate + L-Methionine (R00946, EC 2.1.1.13). Catalysed by 5-methyltetrahydrofolate--homocysteine methyltransferase: metH (FO059_08685). Alternatively: 5-Methyltetrahydropteroyltri-L-glutamate + L-Homocysteine <=> Tetrahydropteroyltri-L-glutamate + L-Methionine (R04405, EC 2.1.1.14). Catalysed by 5-methyltetrahydropteroyltriglutamate--homocysteine methyltransferase: metE (FO059_05700), metE (FO059_14400).

## Reaction sequence 2
1. L-Methionine => S-Adenosyl-L-methionine. Orthophosphate + Diphosphate + S-Adenosyl-L-methionine <=> ATP + L-Methionine + H2O (R00177, EC 2.5.1.6). Catalysed by S-adenosylmethionine synthetase: FO059_09115.
2. S-Adenosyl-L-methionine => S-Adenosyl-L-homocysteine. S-Adenosyl-L-methionine + DNA cytosine <=> S-Adenosyl-L-homocysteine + 5-Methylcytosine in DNA (R04858, EC 2.1.1.37). Catalysed by DNA (cytosine-5)-methyltransferase 1: FO059_01990.
3. S-Adenosyl-L-homocysteine => L-Homocysteine. S-Adenosyl-L-homocysteine + H2O <=> Adenosine + L-Homocysteine (R00192, EC 3.13.2.1). Catalysed by adenosylhomocysteinase: FO059_04875.
4. L-Serine + L-Homocysteine => L-Cystathionine. L-Serine + L-Homocysteine <=> L-Cystathionine + H2O (R01290, EC 4.2.1.22). Catalysed by cystathionine beta-synthase: FO059_06855.

## Further reactions
S-Adenosylmethioninamine => 5'-Methylthioadenosine. S-Adenosylmethioninamine + Putrescine <=> 5'-Methylthioadenosine + Spermidine (R01920, EC 2.5.1.16). Catalysed by spermidine synthase: FO059_08345.
5'-Methylthioadenosine => 5-Methylthio-D-ribose. 5'-Methylthioadenosine + H2O <=> Adenine + 5-Methylthio-D-ribose (R01401, EC 3.2.2.9). Catalysed by adenosylhomocysteine nucleosidase: FO059_13470.
5'-Methylthioadenosine => S-Methyl-5-thio-D-ribose 1-phosphate. 5'-Methylthioadenosine + Orthophosphate <=> Adenine + S-Methyl-5-thio-D-ribose 1-phosphate (R01402, EC 2.4.2.28). Catalysed by purine-nucleoside/S-methyl-5'-thioadenosine phosphorylase / adenosine deaminase: pgeF (FO059_11755).
S-Adenosyl-L-homocysteine => S-Ribosyl-L-homocysteine. S-Adenosyl-L-homocysteine + H2O <=> S-Ribosyl-L-homocysteine + Adenine (R00194, EC 3.2.2.9). Catalysed by adenosylhomocysteine nucleosidase: FO059_13470.
L-Serine <=> O-Acetyl-L-serine. L-Serine + Acetyl-CoA <=> O-Acetyl-L-serine + CoA (R00586, EC 2.3.1.30). Catalysed by serine O-acetyltransferase: cysE (FO059_01690).
Methanethiol => L-Methionine. O-Acetyl-L-homoserine + Methanethiol <=> L-Methionine + Acetate (R00651, EC 2.5.1.49). Catalysed by O-acetylhomoserine (thiol)-lyase: FO059_04470.
L-Homoserine => O-Acetyl-L-homoserine. Acetyl-CoA + L-Homoserine <=> CoA + O-Acetyl-L-homoserine (R01776, EC 2.3.1.31). Catalysed by homoserine O-acetyltransferase/O-succinyltransferase: FO059_04465; homoserine O-succinyltransferase/O-acetyltransferase: metA.
O-Acetyl-L-homoserine => L-Homocysteine. O-Acetyl-L-homoserine + Hydrogen sulfide <=> L-Homocysteine + Acetate (R01287, EC 2.5.1.49). Catalysed by O-acetylhomoserine (thiol)-lyase: FO059_04470.
O-Acetyl-L-homoserine => L-Homocysteine. O-Acetyl-L-homoserine + Thiosulfate + Thioredoxin + H+ <=> L-Homocysteine + Sulfite + Thioredoxin disulfide + Acetate (R02026). Catalysed by cystathionine gamma-synthase: FO059_06860; O-acetylhomoserine (thiol)-lyase: FO059_04470.
O-Acetyl-L-homoserine => L-Cystathionine. O-Acetyl-L-homoserine + L-Cysteine <=> L-Cystathionine + Acetate (R03217, EC 2.5.1.48). Catalysed by cystathionine gamma-synthase: FO059_06860.
O-Succinyl-L-homoserine => 2-Oxobutanoate. O-Succinyl-L-homoserine + H2O <=> 2-Oxobutanoate + Succinate + Ammonia (R00999, EC 2.5.1.48). Catalysed by cystathionine gamma-synthase: FO059_06860.
2-Oxobutanoate <=> (S)-2-Aminobutanoate. (S)-2-Aminobutanoate + 2-Oxoglutarate <=> 2-Oxobutanoate + L-Glutamate (R10991, EC 2.6.1.42). Catalysed by branched-chain amino acid aminotransferase: FO059_12040.
O-Succinyl-L-homoserine => L-Homocysteine. O-Succinyl-L-homoserine + Hydrogen sulfide <=> L-Homocysteine + Succinate (R01288, EC 2.5.1.48, 2.5.1.-). Catalysed by cystathionine gamma-synthase: FO059_06860; O-succinylhomoserine sulfhydrylase: FO059_15065.
L-Cysteine <=> Pyruvate. L-Cysteine + H2O <=> Hydrogen sulfide + Pyruvate + Ammonia (R00782, EC 4.4.1.13, 4.4.1.28). Catalysed by cysteine-S-conjugate beta-lyase: FO059_09365; L-cysteine desulfidase: FO059_03125.
Mercaptopyruvate => Pyruvate. Mercaptopyruvate + Thioredoxin <=> Hydrogen sulfide + Pyruvate + Thioredoxin disulfide (R03105, EC 2.8.1.2). Catalysed by thiosulfate/3-mercaptopyruvate sulfurtransferase: FO059_04700, FO059_05295, FO059_16900.
L-Cystine => Thiocysteine. L-Cystine + H2O <=> Pyruvate + Ammonia + Thiocysteine (R02408, EC 4.4.1.13). Catalysed by cysteine-S-conjugate beta-lyase: FO059_09365.
O-Phospho-L-serine <=> 3-Phosphonooxypyruvate. O-Phospho-L-serine + 2-Oxoglutarate <=> 3-Phosphonooxypyruvate + L-Glutamate (R04173, EC 2.6.1.52). Catalysed by phosphoserine aminotransferase: FO059_06090.
3-Phosphonooxypyruvate <=> 3-Phospho-D-glycerate. 3-Phospho-D-glycerate + NAD+ <=> 3-Phosphonooxypyruvate + NADH + H+ (R01513, EC 1.1.1.95). Catalysed by D-3-phosphoglycerate dehydrogenase / 2-oxoglutarate reductase: FO059_10925.

## Other genes on the map
cysK (FO059_01685): cysteine synthase

This pathway is Cysteine and methionine metabolism - Tomitella fengzijianii.
KEGG pathway toy00270
Class: Metabolism > Amino acid metabolism

Cysteine and methionine are sulfur-containing amino acids. Cysteine is synthesized from serine through different pathways in different organism groups. In bacteria and plants, cysteine is converted from serine (via acetylserine) by transfer of hydrogen sulfide. In animals, methionine-derived homocysteine is used as sulfur source and its condensation product with serine (cystathionine) is converted to cysteine. Cysteine is metabolized to pyruvate in multiple routes. Methionine is an essential amino acid, which animals cannot synthesize. In bacteria and plants, methionine is synthesized from aspartate. S-Adenosylmethionine (SAM), synthesized from methionine and ATP, is a methyl group donor in many important transfer reactions including DNA methylation for regulation of gene expression. SAM may also be used to regenerate methionine in the methionine salvage pathway.

## Modules complete in this genome
Cysteine biosynthesis, serine => cysteine (M00021)
Methionine degradation (M00035)
Methionine biosynthesis, aspartate => homoserine => methionine (M00017)
